linoleate biosynthesis I (plants)

Organism: Capsella grandiflora
Source: CgrandifloraCyc enzyme list, placed on PMN pathways by enzyme name (computationally predicted pathway/genome database)

Identifier: PWY-5995
Pathway class: Linoleate Biosynthesis
Linked pathways: oleoyl-CoA -> oleate biosynthesis I (plants); a [glycerolipid]-linoleate -> α-linolenate biosynthesis I (plants and red algae)
Evidence in the reference record: curator inference

Summary (from the reference record of this pathway):
Linoleate (18:2) is a polyunsaturated fatty acid that is abundant in many vegetable oils, especially safflower and sunflower oils. It is an essential dietary requirement for all mammals that lack the delta12 desaturase that produces it. Linolenate (18:3), a further desaturated form from linoleate is the precursor of plant hormone jasmonic acids. Linoleate is derived from oleate (18:1). The second double bound was inserted after oleate is attached to lipids (see glycolipid desaturation, phospholipid desaturation). As depicted here, free oleate after released from oleoyl-[acp], is activated as oleoyl-CoA. Oleoyl-CoA is then incorporated into lipids and is further desaturated to linoleoyl groups.

Steps:
1. oleoyl-CoA + a glycerolipid <=> a [glycerolipid]-oleate + coenzyme A (EC 2.3.1.23; RXN-9670)
   no enzyme is linked to this step in the database
2. a [glycerolipid]-oleate + 2 reduced ferredoxin [iron-sulfur] cluster + dioxygen + 2 H+ => a [glycerolipid]-linoleate + 2 oxidized ferredoxin [iron-sulfur] cluster + 2 H2O (EC 1.14.19.23; RXN-16036)
   no enzyme is linked to this step in the database
3. a [glycerolipid]-oleate + 2 ferrocytochrome b5 + dioxygen + 2 H+ => a [glycerolipid]-linoleate + 2 ferricytochrome b5 + 2 H2O (EC 1.14.19.22; RXN-9669)
   enzyme: oleoyl-lipid 12-desaturase, encoded by Cagra.0380s0031, Cagra.0430s0042
   follows step 1
4. a [glycerolipid]-linoleate + coenzyme A => linoleoyl-CoA + a glycerolipid (EC 2.3.1.23; RXN-16045)
   no enzyme is linked to this step in the database
   follows step 2

Genes (2): Cagra.0380s0031, Cagra.0430s0042
